MapMan bin: Protein modification > phosphorylation > TKL protein kinase superfamily > RLCK-IX receptor-like protein kinase families
Species: Eucalyptus grandis
Database: MapMan bin assignment (PLAZA 5.0)
Identifier: 18.4.1.39
Parent bin: Protein modification > phosphorylation > TKL protein kinase superfamily
Child terms with annotated genes: Protein modification > phosphorylation > TKL protein kinase superfamily > RLCK-IX receptor-like protein kinase families > receptor-like protein kinase (RLCK-IXa) (2); Protein modification > phosphorylation > TKL protein kinase superfamily > RLCK-IX receptor-like protein kinase families > receptor-like protein kinase (RLCK-IXb) (20)

Protein modification > phosphorylation > TKL protein kinase superfamily > RLCK-IX receptor-like protein kinase families > receptor-like protein kinase (RLCK-IXa) (2):
- LOC104453520 (putative serine/threonine-protein kinase)
- LOC104425845 (probable serine/threonine-protein kinase PBL21)

Protein modification > phosphorylation > TKL protein kinase superfamily > RLCK-IX receptor-like protein kinase families > receptor-like protein kinase (RLCK-IXb) (20):
- LOC104449913 (U-box domain-containing protein 35)
- LOC104445896 (U-box domain-containing protein 33)
- LOC104438962 (U-box domain-containing protein 51)
- LOC104432741 (U-box domain-containing protein 33)
- LOC104442109 (U-box domain-containing protein 33)
- LOC104443436 (U-box domain-containing protein 33)
- LOC104445902 (U-box domain-containing protein 33)
- LOC104443433 (U-box domain-containing protein 33)
- Eucgr.F04037
- LOC104445898 (U-box domain-containing protein 33)
- LOC104452041 (U-box domain-containing protein 52)
- LOC104426942 (U-box domain-containing protein 35)
- LOC104445899 (U-box domain-containing protein 33)
- LOC104439554 (U-box domain-containing protein 52)
- LOC104452265 (U-box domain-containing protein 52)
- LOC104445903 (U-box domain-containing protein 33)
- Eucgr.E00131
- LOC104443434 (U-box domain-containing protein 33)
- LOC104448559 (U-box domain-containing protein 32)
- LOC104436451 (U-box domain-containing protein 34)
